Organism: Sorghum bicolor
Source: MapMan bin assignment (PLAZA 5.0)

Genes assigned to this bin (31):
- LOC110432514 (CBL-interacting protein kinase 2)
- LOC110433589 (CBL-interacting protein kinase 11-like)
- LOC110435572 (CBL-interacting protein kinase 32)
- LOC8055912 (CBL-interacting protein kinase 31)
- LOC8060254 (CBL-interacting protein kinase 16)
- LOC8060255 (putative CBL-interacting protein kinase 27)
- LOC8060301 (CBL-interacting protein kinase 1)
- LOC8061292 (CBL-interacting protein kinase 18)
- LOC8061293 (CBL-interacting protein kinase 18)
- LOC8061296 (CBL-interacting protein kinase 22)
- LOC8062472 (CBL-interacting protein kinase 7)
- LOC8063532 (CBL-interacting protein kinase 21)
- LOC8067503 (CBL-interacting protein kinase 19)
- LOC8067611 (CBL-interacting protein kinase 15)
- LOC8068195 (CBL-interacting protein kinase 17)
- LOC8072100 (CBL-interacting protein kinase 30)
- LOC8074867 (CBL-interacting protein kinase 15)
- LOC8074979 (CBL-interacting protein kinase 8)
- LOC8076093 (CBL-interacting protein kinase 26)
- LOC8076654 (CBL-interacting protein kinase 4)
- LOC8076997 (CBL-interacting protein kinase 28)
- LOC8077845 (CBL-interacting protein kinase 6)
- LOC8079226 (CBL-interacting protein kinase 19)
- LOC8080496 (CBL-interacting protein kinase 5)
- LOC8082266 (CBL-interacting protein kinase 24)
- LOC8083660 (CBL-interacting protein kinase 10)
- LOC8084314 (putative CBL-interacting protein kinase 13)
- LOC8084962 (CBL-interacting protein kinase 31)
- LOC8085707 (CBL-interacting protein kinase 9)
- Sobic.002G034700
- Sobic.008G016200

MapMan bin: Multi-process regulation > calcium-dependent signalling > CBL-CIPK calcium sensor and kinase complex > CBL-dependent protein kinase (CIPK)
Identifier: 27.7.6.2
Parent bin: Multi-process regulation > calcium-dependent signalling > CBL-CIPK calcium sensor and kinase complex
